Glycerophospholipid metabolism in Microbacterium paraoxydans 77MFTsu3 2
Subsystem of AGORA2 Microbacterium paraoxydans 77MFTsu3 2, a genome-scale metabolic model of Microbacterium paraoxydans 77MFTsu3 2, version 2.01. It holds 127 reactions and 18 genes.
Reactions are grouped by the subsystem they have in other AGORA2 strains.

1. 1-tetradecanoyl-sn-glycerol 3-phosphate O-acyltransferase (n-C12:0), EC 2.3.1.51
   1-acyl-sn-glycerol 3-phosphate(2-) + Dodecanoyl-ACP (n-C12:0ACP) -> acyl carrier protein + 1,2-didodecanoyl-sn-glycerol 3-phosphate  (cytoplasm)
   Genes: g.29982.CDS.2819 or g.29982.CDS.812 or g.29982.CDS.3458

2. 2-methylbutanoyl-CoA[acyl-carrier-protein] transferase, EC 2.3.1.180
   2-methylbutanoyl-CoA(4-) + acyl carrier protein <-> 2-methylbutanoyl-ACP,2-methylbutyryl-ACP + CoA  (cytoplasm)
   Genes: g.29982.CDS.1695

3. 14-methyl-hexa-decanoyl-ACP[acyl-carrier-protein] transferase, EC 2.3.1.180
   14-methyl-hexa-decanoyl-ACP + CoA <-> acyl carrier protein + fa12coa,Anteiso-C17:0 CoA Anteisoheptadecanoyl-CoA  (cytoplasm)
   Genes: g.29982.CDS.1695

4. 12-methyl-tetra-decanoyl-ACP[acyl-carrier-protein] transferase, EC 2.3.1.180
   12-methyl-tetra-decanoyl-ACP + CoA <-> acyl carrier protein + fa4coa,Anteiso-C15:0 CoA Anteisopentadecanoyl-CoA  (cytoplasm)
   Genes: g.29982.CDS.1695

5. 2-methylpropionyl-CoA[acyl-carrier-protein] transferase, EC 2.3.1.180
   acyl carrier protein + isobutyryl-CoA(4-) <-> 2-methylpropionyl-ACP,isobutyryl-ACP + CoA  (cytoplasm)
   Genes: g.29982.CDS.1695

6. 14-methyl-pentadecanoyl-ACP[acyl-carrier-protein] transferase, EC 2.3.1.180
   14-methyl-pentadecanoyl-ACP + CoA <-> acyl carrier protein + fa6coa,Iso-C16:0 CoA Isohexadecanoyl-CoA  (cytoplasm)
   Genes: g.29982.CDS.1695

7. 15-methyl-hexa-decanoyl-ACP[acyl-carrier-protein] transferase, EC 2.3.1.180
   15-methyl-hexa-decanoyl-ACP + CoA <-> acyl carrier protein + fa11coa, Iso-C17:0 CoA Isoheptadecanoyl-CoA  (cytoplasm)
   Genes: g.29982.CDS.1695

8. 13-methyl-tetra-decanoyl-ACP[acyl-carrier-protein] transferase, EC 2.3.1.180
   13-methyl-tetra-decanoyl-ACP + CoA <-> acyl carrier protein + fa3coa,Iso-C15:0 CoA Isopentadecanoyl-CoA  (cytoplasm)
   Genes: g.29982.CDS.1695

9. 12-methyl-tridecanoyl-ACP[acyl-carrier-protein] transferase, EC 2.3.1.180
   12-methyl-tridecanoyl-ACP + CoA <-> acyl carrier protein + fa1coa,Iso-C14:0 CoA Isotetradecanoyl-CoA  (cytoplasm)
   Genes: g.29982.CDS.1695

10. 3-methylbutanoyl-CoA[acyl-carrier-protein] transferase, EC 2.3.1.180
   acyl carrier protein + Isovaleryl-CoA <-> 3-methylbutanoyl-ACP,isovaleryl-ACP + CoA  (cytoplasm)
   Genes: g.29982.CDS.1695

11. hexadecanoyl-ACP[acyl-carrier-protein] transferase, EC 2.3.1.180
   CoA + Palmitoyl-ACP (n-C16:0ACP) <-> acyl carrier protein + Palmitoyl-CoA (n-C16:0CoA)  (cytoplasm)
   Genes: g.29982.CDS.1695

12. stearyl-ACP[acyl-carrier-protein] transferase, EC 2.3.1.180
   CoA + Octadecanoyl-ACP (n-C18:0ACP) <-> acyl carrier protein + Stearoyl-CoA (n-C18:0CoA)  (cytoplasm)
   Genes: g.29982.CDS.1695

13. tetradecanoyl-ACP[acyl-carrier-protein] transferase, EC 2.3.1.180
   CoA + Myristoyl-ACP (n-C14:0ACP) <-> acyl carrier protein + Tetradecanoyl-CoA (n-C14:0CoA)  (cytoplasm)
   Genes: g.29982.CDS.1695

14. myristoyl-1-acylglycerol-3-phosphate O-acyltransferase, EC 2.3.1.51
   1-tetradecanoyl-sn-glycerol 3-phosphate + Tetradecanoyl-CoA (n-C14:0CoA) -> CoA + 1,2-ditetradecanoyl-sn-glycerol 3-phosphate  (cytoplasm)
   Genes: g.29982.CDS.812 or g.29982.CDS.3458 or g.29982.CDS.2819

15. CDP-diacylglycerol synthetase (n-C14:0), EC 2.7.7.41
   CTP + H+ + 1,2-ditetradecanoyl-sn-glycerol 3-phosphate -> CDP-1,2-ditetradecanoylglycerol + Diphosphate  (cytoplasm)
   Genes: g.29982.CDS.2143

16. Phosphatidylglycerol synthase (n-C14:0), EC 2.7.8.5
   CDP-1,2-ditetradecanoylglycerol + Glycerol 3-phosphate -> CMP + H+ + Phosphatidylglycerophosphate (ditetradecanoyl, n-C14:0)  (cytoplasm)
   Genes: g.29982.CDS.1647

17. stearoyl-1-acylglycerol-3-phosphate O-acyltransferase, EC 2.3.1.51
   1-octadecanoyl-sn-glycerol 3-phosphate + Stearoyl-CoA (n-C18:0CoA) -> CoA + 1,2-dioctadecanoyl-sn-glycerol 3-phosphate  (cytoplasm)
   Genes: g.29982.CDS.2819 or g.29982.CDS.812 or g.29982.CDS.3458

18. CDP-diacylglycerol synthetase (n-C18:0), EC 2.7.7.41
   CTP + H+ + 1,2-dioctadecanoyl-sn-glycerol 3-phosphate -> CDP-1,2-dioctadecanoylglycerol + Diphosphate  (cytoplasm)
   Genes: g.29982.CDS.2143

19. Phosphatidylglycerol synthase (n-C18:0), EC 2.7.8.5
   CDP-1,2-dioctadecanoylglycerol + Glycerol 3-phosphate -> CMP + H+ + Phosphatidylglycerophosphate (dioctadecanoyl, n-C18:0)  (cytoplasm)
   Genes: g.29982.CDS.1647

20. phosphatidylglycerol phosphate phosphatase (n-C18:0), EC 3.1.3.27
   H2O + Phosphatidylglycerophosphate (dioctadecanoyl, n-C18:0) -> Phosphatidylglycerol (dioctadecanoyl, n-C18:0) + phosphate  (cytoplasm)

21. stearoyl-cardiolipin synthase, EC 2.7.8.-
   2 Phosphatidylglycerol (dioctadecanoyl, n-C18:0) <-> cardiolipin (tetraoctadecanoyl, n-C18:0) + Glycerol  (cytoplasm)
   Genes: g.29982.CDS.560

22. myristoyl-cardiolipin synthase, EC 2.7.8.-
   2 Phosphatidylglycerol (ditetradecanoyl, n-C14:0) <-> cardiolipin (tetratetradecanoyl, n-C14:0) + Glycerol  (cytoplasm)
   Genes: g.29982.CDS.560

23. palmitoyl-cardiolipin synthase, EC 2.7.8.-
   2 Phosphatidylglycerol (dihexadecanoyl, n-C16:0) <-> cardiolipin (tetrahexadecanoyl, n-C16:0) + Glycerol  (cytoplasm)
   Genes: g.29982.CDS.560

24. anteisopentadecanoyl-cardiolipin synthase, EC 2.7.8.-
   2 Phosphatidylglycerol (12-methyl-tetradecanoyl, anteiso-C15) <-> cardiolipin (12-methyl-tetradecanoyl, anteiso-C15) + Glycerol  (cytoplasm)
   Genes: g.29982.CDS.560

25. anteisoheptadecanoyl-cardiolipin synthase, EC 2.7.8.-
   2 Phosphatidylglycerol (14-methyl-hexadecanoyl, anteiso-C17) <-> cardiolipin (14-methyl-hexadecanoyl, anteiso-C17) + Glycerol  (cytoplasm)
   Genes: g.29982.CDS.560

26. isotetradecanoyl-cardiolipin synthase, EC 2.7.8.-
   2 Phosphatidylglycerol (12-methyltridecanoyl, iso-C14) <-> cardiolipin (12-methyl-tridecanoyl, iso-C14) + Glycerol  (cytoplasm)
   Genes: g.29982.CDS.560

27. isopentadecanoyl-cardiolipin synthase, EC 2.7.8.-
   2 Phosphatidylglycerol (13-methyltetradecanoyl, iso-C15) <-> cardiolipin (13-methyl-tetradecanoyl, iso-C15) + Glycerol  (cytoplasm)
   Genes: g.29982.CDS.560

28. isohexadecanoyl-cardiolipin synthase, EC 2.7.8.-
   2 Phosphatidylglycerol (14-methylpentadecanoyl, iso-C16) <-> cardiolipin (14-methyl-pentadecanoyl, iso-C16) + Glycerol  (cytoplasm)
   Genes: g.29982.CDS.560

29. isoheptadecanoyl-cardiolipin synthase, EC 2.7.8.-
   2 Phosphatidylglycerol (15-methyl-hexadecanoyl, iso-C17) <-> cardiolipin (15-methyl-hexadecanoyl, iso-C17) + Glycerol  (cytoplasm)
   Genes: g.29982.CDS.560

30. Glycerol Kinase, EC 2.7.1.30
   ATP + Glycerol -> ADP + Glycerol 3-phosphate + H+  (cytoplasm)
   Genes: g.29982.CDS.3251

31. glycerol-3-phosphate acyltransferase (C18:0), EC 2.3.1.15
   Glycerol 3-phosphate + Octadecanoyl-ACP (n-C18:0ACP) -> 1-octadecanoyl-sn-glycerol 3-phosphate + acyl carrier protein  (cytoplasm)

32. 1-octadecanoyl-sn-glycerol 3-phosphate O-acyltransferase (n-C18:0), EC 2.3.1.51
   1-octadecanoyl-sn-glycerol 3-phosphate + Octadecanoyl-ACP (n-C18:0ACP) -> acyl carrier protein + 1,2-dioctadecanoyl-sn-glycerol 3-phosphate  (cytoplasm)
   Genes: g.29982.CDS.2819 or g.29982.CDS.3458 or g.29982.CDS.812

33. Lysophospholipase L1 (2-acylglycerophosphotidate, n-C18:0), EC 3.1.1.5
   1-octadecanoyl-sn-glycerol 3-phosphate + H2O -> Glycerol 3-phosphate + H+ + octadecanoate (n-C18:0)  (cytoplasm)
   Genes: g.29982.CDS.1833 or g.29982.CDS.1140

34. anteisoheptadecanoyl-glycerol-3-phosphate O-acyltransferase, EC 2.3.1.15
   fa12coa,Anteiso-C17:0 CoA Anteisoheptadecanoyl-CoA + Glycerol 3-phosphate -> 1-anteisoheptadecanoyl-sn-glycerol 3-phosphate (14-methyl-hexadecanoyl, anteiso-C17) + CoA  (cytoplasm)

35. anteisoheptadecanoyl-1-acylglycerol-3-phosphate O-acyltransferase, EC 2.3.1.51
   1-anteisoheptadecanoyl-sn-glycerol 3-phosphate (14-methyl-hexadecanoyl, anteiso-C17) + fa12coa,Anteiso-C17:0 CoA Anteisoheptadecanoyl-CoA -> CoA + 1,2-dianteisoheptadecanoyl-sn-glycerol 3-phosphate (14-methyl-hexadecanoyl, anteiso-C17)  (cytoplasm)
   Genes: g.29982.CDS.2819 or g.29982.CDS.3458 or g.29982.CDS.812

36. anteisoheptadecanoyl-phosphatidate cytidylyltransferase, EC 2.7.7.41
   CTP + H+ + 1,2-dianteisoheptadecanoyl-sn-glycerol 3-phosphate (14-methyl-hexadecanoyl, anteiso-C17) -> CDP-1,2-dianteisoheptadecanoylglycerol (14-methyl-hexadecanoyl, anteiso-C17) + Diphosphate  (cytoplasm)
   Genes: g.29982.CDS.2143

37. anteisoheptadecanoyl-CDPdiacylglycerolsn-glycerol-3-phosphate 3-phosphatidyltransferase, EC 2.7.8.5
   CDP-1,2-dianteisoheptadecanoylglycerol (14-methyl-hexadecanoyl, anteiso-C17) + Glycerol 3-phosphate -> CMP + H+ + Phosphatidylglycerophosphate (14-methyl-hexadecanoyl, anteiso-C17)  (cytoplasm)
   Genes: g.29982.CDS.1647

38. anteisoheptadecanoyl-Phosphatidylglycerophosphate phosphohydrolase, EC 3.1.3.27
   H2O + Phosphatidylglycerophosphate (14-methyl-hexadecanoyl, anteiso-C17) -> Phosphatidylglycerol (14-methyl-hexadecanoyl, anteiso-C17) + phosphate  (cytoplasm)

39. anteisoheptadecanoyl-CDPdiacylglycerol-serine O-phosphatidyltransferase, EC 2.7.8.8
   CDP-1,2-dianteisoheptadecanoylglycerol (14-methyl-hexadecanoyl, anteiso-C17) + L-serine -> CMP + H+ + Phosphatidylserine (14-methyl-hexadecanoyl, anteiso-C17)  (cytoplasm)

40. anteisoheptadecanoyl-phosphatidylserine decarboxylase, EC 4.1.1.65
   H+ + Phosphatidylserine (14-methyl-hexadecanoyl, anteiso-C17) -> CO2 + Phosphatidylethanolamine (14-methyl-hexadecanoyl, anteiso-C17)  (cytoplasm)

41. isoheptadecanoyl-glycerol-3-phosphate O-acyltransferase, EC 2.3.1.15
   Glycerol 3-phosphate + fa11coa, Iso-C17:0 CoA Isoheptadecanoyl-CoA -> 1-isoheptadecanoyl-sn-glycerol 3-phosphate (15-methyl-hexadecanoyl, iso-C17) + CoA  (cytoplasm)

42. isoheptadecanoyl-1-acylglycerol-3-phosphate O-acyltransferase, EC 2.3.1.51
   1-isoheptadecanoyl-sn-glycerol 3-phosphate (15-methyl-hexadecanoyl, iso-C17) + fa11coa, Iso-C17:0 CoA Isoheptadecanoyl-CoA -> CoA + 1,2-diisoheptadecanoyl-sn-glycerol 3-phosphate (15-methyl-hexadecanoyl, iso-C17)  (cytoplasm)
   Genes: g.29982.CDS.2819 or g.29982.CDS.812 or g.29982.CDS.3458

43. isoheptadecanoyl-phosphatidate cytidylyltransferase, EC 2.7.7.41
   CTP + H+ + 1,2-diisoheptadecanoyl-sn-glycerol 3-phosphate (15-methyl-hexadecanoyl, iso-C17) -> CDP-1,2-diisoheptadecanoylglycerol (15-methyl-hexadecanoyl, iso-C17) + Diphosphate  (cytoplasm)
   Genes: g.29982.CDS.2143

44. isoheptadecanoyl-CDPdiacylglycerolsn-glycerol-3-phosphate 3-phosphatidyltransferase, EC 2.7.8.5
   CDP-1,2-diisoheptadecanoylglycerol (15-methyl-hexadecanoyl, iso-C17) + Glycerol 3-phosphate -> CMP + H+ + Phosphatidylglycerophosphate (15-methyl-hexadecanoyl, iso-C17)  (cytoplasm)
   Genes: g.29982.CDS.1647

45. isoheptadecanoyl-Phosphatidylglycerophosphate phosphohydrolase, EC 3.1.3.27
   H2O + Phosphatidylglycerophosphate (15-methyl-hexadecanoyl, iso-C17) -> Phosphatidylglycerol (15-methyl-hexadecanoyl, iso-C17) + phosphate  (cytoplasm)

46. isoheptadecanoyl-CDPdiacylglycerol-serine O-phosphatidyltransferase, EC 2.7.8.8
   CDP-1,2-diisoheptadecanoylglycerol (15-methyl-hexadecanoyl, iso-C17) + L-serine -> CMP + H+ + Phosphatidylserine (15-methyl-hexadecanoyl, iso-C17)  (cytoplasm)

47. isoheptadecanoyl-phosphatidylserine decarboxylase, EC 4.1.1.65
   H+ + Phosphatidylserine (15-methyl-hexadecanoyl, iso-C17) -> CO2 + Phosphatidylethanolamine (15-methyl-hexadecanoyl, iso-C17)  (cytoplasm)

48. glycerol-3-phosphate cytidylyltransferase, EC 2.7.7.39
   CTP + Glycerol 3-phosphate + H+ -> CDPglycerol + Diphosphate  (cytoplasm)
   Genes: g.29982.CDS.984

49. Glycerol-3-Phosphate Dehydrogenase (NAD), EC 1.1.1.94
   Glycerol 3-phosphate + NAD+ <-> Dihydroxyacetone phosphate + H+ + NADH  (cytoplasm)
   Genes: g.29982.CDS.2472 or g.29982.CDS.2472

50. glycerol-3-phosphate dehydrogenase (NADP), EC 1.1.1.94
   Glycerol 3-phosphate + NADP+ -> Dihydroxyacetone phosphate + H+ + NADPH  (cytoplasm)
   Genes: g.29982.CDS.2472 or g.29982.CDS.2472

51. glycerol 3 phosphate dehydrogenase FAD irreversible
   FAD + Glycerol 3-phosphate -> Dihydroxyacetone phosphate + FADH2  (cytoplasm)
   Genes: g.29982.CDS.3265 or g.29982.CDS.3217

52. Phosphatidylglycerol synthase (n-C12:0), EC 2.7.8.5
   CDP-1,2-didodecanoylglycerol + Glycerol 3-phosphate -> CMP + H+ + Phosphatidylglycerophosphate (didodecanoyl, n-C12:0)  (cytoplasm)
   Genes: g.29982.CDS.1647

53. Phosphatidylglycerol synthase (n-C14:1), EC 2.7.8.5
   CDP-1,2-ditetradec-7-enoylglycerol + Glycerol 3-phosphate -> CMP + H+ + Phosphatidylglycerophosphate (ditetradec-7-enoyl, n-C14:1)  (cytoplasm)
   Genes: g.29982.CDS.1647

54. Phosphatidylglycerol synthase (n-C16:0), EC 2.7.8.5
   CDP-1,2-dihexadecanoylglycerol + Glycerol 3-phosphate -> CMP + H+ + Phosphatidylglycerophosphate (dihexadecanoyl, n-C16:0)  (cytoplasm)
   Genes: g.29982.CDS.1647

55. Phosphatidylglycerol synthase (n-C16:1), EC 2.7.8.5
   CDP-1,2-dihexadec-9-enoylglycerol + Glycerol 3-phosphate -> CMP + H+ + Phosphatidylglycerophosphate (dihexadec-9-enoyl, n-C16:1)  (cytoplasm)
   Genes: g.29982.CDS.1647

56. Phosphatidylglycerol synthase (n-C18:1), EC 2.7.8.5
   CDP-1,2-dioctadec-11-enoylglycerol + Glycerol 3-phosphate -> CMP + H+ + Phosphatidylglycerophosphate (dioctadec-11-enoyl, n-C18:1)  (cytoplasm)
   Genes: g.29982.CDS.1647

57. anteisopentadecanoyl-CDPdiacylglycerolsn-glycerol-3-phosphate 3-phosphatidyltransferase, EC 2.7.8.5
   CDP-1,2-dianteisopentadecanoylglycerol (12-methyl-tetradecanoyl, anteiso-C15) + Glycerol 3-phosphate -> CMP + H+ + Phosphatidylglycerophosphate (12-methyl-tetradecanoyl, anteiso-C15)  (cytoplasm)
   Genes: g.29982.CDS.1647

58. isotetradecanoyl-CDPdiacylglycerolsn-glycerol-3-phosphate 3-phosphatidyltransferase, EC 2.7.8.5
   CDP-1,2-diisotetradecanoylglycerol (12-methyl-tridecanoyl, iso-C14) + Glycerol 3-phosphate -> CMP + H+ + Phosphatidylglycerophosphate (12-methyltridecanoyl, iso-C14)  (cytoplasm)
   Genes: g.29982.CDS.1647

59. isopentadecanoyl-CDPdiacylglycerolsn-glycerol-3-phosphate 3-phosphatidyltransferase, EC 2.7.8.5
   CDP-1,2-diisopentadecanoylglycerol (13-methyl-tetradecanoyl, iso-C15) + Glycerol 3-phosphate -> CMP + H+ + Phosphatidylglycerophosphate (13-methyltetradecanoyl, iso-C15)  (cytoplasm)
   Genes: g.29982.CDS.1647

60. isohexadecanoyl-CDPdiacylglycerolsn-glycerol-3-phosphate 3-phosphatidyltransferase, EC 2.7.8.5
   CDP-1,2-diisohexadecanoylglycerol (14-methyl-pentadecanoyl, iso-C16) + Glycerol 3-phosphate -> CMP + H+ + Phosphatidylglycerophosphate (14-methylpentadecanoyl, iso-C16)  (cytoplasm)
   Genes: g.29982.CDS.1647

61. Phosphatidylserine syntase (n-C18:0), EC 2.7.8.8
   CDP-1,2-dioctadecanoylglycerol + L-serine -> CMP + H+ + phosphatidylserine (dioctadecanoyl, n-C18:0)  (cytoplasm)

62. Phosphatidylserine decarboxylase (n-C18:0), EC 4.1.1.65
   H+ + phosphatidylserine (dioctadecanoyl, n-C18:0) -> CO2 + phosphatidylethanolamine (dioctadecanoyl, n-C18:0)  (cytoplasm)

63. palmitoyl-1-acylglycerol-3-phosphate O-acyltransferase, EC 2.3.1.51
   1-hexadecanoyl-sn-glycerol 3-phosphate + Palmitoyl-CoA (n-C16:0CoA) -> CoA + 1,2-dihexadecanoyl-sn-glycerol 3-phosphate  (cytoplasm)
   Genes: g.29982.CDS.812 or g.29982.CDS.3458 or g.29982.CDS.2819

64. CDP-diacylglycerol synthetase (n-C16:0), EC 2.7.7.41
   CTP + H+ + 1,2-dihexadecanoyl-sn-glycerol 3-phosphate -> CDP-1,2-dihexadecanoylglycerol + Diphosphate  (cytoplasm)
   Genes: g.29982.CDS.2143

65. isotetradecanoyl-1-acylglycerol-3-phosphate O-acyltransferase, EC 2.3.1.51
   1-isotetradecanoyl-sn-glycerol 3-phosphate (12-methyl-tridecanoyl, iso-C14) + fa1coa,Iso-C14:0 CoA Isotetradecanoyl-CoA -> CoA + H+ + 1,2-diisotetradecanoyl-sn-glycerol 3-phosphate (12-methyl-tridecanoyl, iso-C14)  (cytoplasm)
   Genes: g.29982.CDS.2819 or g.29982.CDS.3458 or g.29982.CDS.812

66. isotetradecanoyl-phosphatidate cytidylyltransferase, EC 2.7.7.41
   CTP + H+ + 1,2-diisotetradecanoyl-sn-glycerol 3-phosphate (12-methyl-tridecanoyl, iso-C14) -> CDP-1,2-diisotetradecanoylglycerol (12-methyl-tridecanoyl, iso-C14) + Diphosphate  (cytoplasm)
   Genes: g.29982.CDS.2143

67. isopentadecanoyl-1-acylglycerol-3-phosphate O-acyltransferase, EC 2.3.1.51
   1-isopentadecanoyl-sn-glycerol 3-phosphate (13-methyl-tetradecanoyl, iso-C15) + fa3coa,Iso-C15:0 CoA Isopentadecanoyl-CoA -> CoA + H+ + 1,2-diisopentadecanoyl-sn-glycerol 3-phosphate (13-methyl-tetradecanoyl, iso-C15)  (cytoplasm)
   Genes: g.29982.CDS.3458 or g.29982.CDS.812 or g.29982.CDS.2819

68. isopentadecanoyl-phosphatidate cytidylyltransferase, EC 2.7.7.41
   CTP + H+ + 1,2-diisopentadecanoyl-sn-glycerol 3-phosphate (13-methyl-tetradecanoyl, iso-C15) -> CDP-1,2-diisopentadecanoylglycerol (13-methyl-tetradecanoyl, iso-C15) + Diphosphate  (cytoplasm)
   Genes: g.29982.CDS.2143

69. isohexadecanoyl-1-acylglycerol-3-phosphate O-acyltransferase, EC 2.3.1.51
   1-isohexadecanoyl-sn-glycerol 3-phosphate (14-methyl-pentadecanoyl, iso-C16) + fa6coa,Iso-C16:0 CoA Isohexadecanoyl-CoA -> CoA + H+ + 1,2-diisohexadecanoyl-sn-glycerol 3-phosphate (14-methyl-pentadecanoyl, iso-C16)  (cytoplasm)
   Genes: g.29982.CDS.812 or g.29982.CDS.3458 or g.29982.CDS.2819

70. isohexadecanoyl-phosphatidate cytidylyltransferase, EC 2.7.7.41
   CTP + H+ + 1,2-diisohexadecanoyl-sn-glycerol 3-phosphate (14-methyl-pentadecanoyl, iso-C16) -> CDP-1,2-diisohexadecanoylglycerol (14-methyl-pentadecanoyl, iso-C16) + Diphosphate  (cytoplasm)
   Genes: g.29982.CDS.2143

71. anteisopentadecanoyl-1-acylglycerol-3-phosphate O-acyltransferase, EC 2.3.1.51
   1-anteisopentadecanoyl-sn-glycerol 3-phosphate (12-methyl-tetradecanoyl, anteiso-C15) + fa4coa,Anteiso-C15:0 CoA Anteisopentadecanoyl-CoA -> CoA + H+ + 1,2-dianteisopentadecanoyl-sn-glycerol 3-phosphate (12-methyl-tetradecanoyl, anteiso-C15)  (cytoplasm)
   Genes: g.29982.CDS.2819 or g.29982.CDS.812 or g.29982.CDS.3458

72. anteisopentadecanoyl-phosphatidate cytidylyltransferase, EC 2.7.7.41
   CTP + H+ + 1,2-dianteisopentadecanoyl-sn-glycerol 3-phosphate (12-methyl-tetradecanoyl, anteiso-C15) -> CDP-1,2-dianteisopentadecanoylglycerol (12-methyl-tetradecanoyl, anteiso-C15) + Diphosphate  (cytoplasm)
   Genes: g.29982.CDS.2143

73. CDP-diacylglycerol synthetase (n-C12:0), EC 2.7.7.41
   CTP + H+ + 1,2-didodecanoyl-sn-glycerol 3-phosphate -> CDP-1,2-didodecanoylglycerol + Diphosphate  (cytoplasm)
   Genes: g.29982.CDS.2143

74. 1-tetradecanoyl-sn-glycerol 3-phosphate O-acyltransferase (n-C14:0), EC 2.3.1.51
   1-tetradecanoyl-sn-glycerol 3-phosphate + Myristoyl-ACP (n-C14:0ACP) -> acyl carrier protein + 1,2-ditetradecanoyl-sn-glycerol 3-phosphate  (cytoplasm)
   Genes: g.29982.CDS.2819 or g.29982.CDS.3458 or g.29982.CDS.812

75. 1-tetradec-7-enoyl-sn-glycerol 3-phosphate O-acyltransferase (n-C14:1), EC 2.3.1.51
   1-tetradec-7-enoyl-sn-glycerol 3-phosphate + cis-tetradec-7-enoyl-[acyl-carrier protein] (n-C14:1) -> acyl carrier protein + 1,2-ditetradec-7-enoyl-sn-glycerol 3-phosphate  (cytoplasm)
   Genes: g.29982.CDS.2819 or g.29982.CDS.3458 or g.29982.CDS.812

76. CDP-diacylglycerol synthetase (n-C14:1), EC 2.7.7.41
   CTP + H+ + 1,2-ditetradec-7-enoyl-sn-glycerol 3-phosphate -> CDP-1,2-ditetradec-7-enoylglycerol + Diphosphate  (cytoplasm)
   Genes: g.29982.CDS.2143

77. 1-hexadecanoyl-sn-glycerol 3-phosphate O-acyltransferase (n-C16:0), EC 2.3.1.51
   1-hexadecanoyl-sn-glycerol 3-phosphate + Palmitoyl-ACP (n-C16:0ACP) -> acyl carrier protein + 1,2-dihexadecanoyl-sn-glycerol 3-phosphate  (cytoplasm)
   Genes: g.29982.CDS.2819 or g.29982.CDS.3458 or g.29982.CDS.812

78. 1-hexadec-7-enoyl-sn-glycerol 3-phosphate O-acyltransferase (n-C16:1), EC 2.3.1.51
   1-hexadec-9-enoyl-sn-glycerol 3-phosphate + cis-hexadec-9-enoyl-[acyl-carrier protein] (n-C16:1) -> acyl carrier protein + 1,2-dihexadec-9-enoyl-sn-glycerol 3-phosphate  (cytoplasm)
   Genes: g.29982.CDS.3458 or g.29982.CDS.812 or g.29982.CDS.2819

79. CDP-diacylglycerol synthetase (n-C16:1), EC 2.7.7.41
   CTP + H+ + 1,2-dihexadec-9-enoyl-sn-glycerol 3-phosphate -> CDP-1,2-dihexadec-9-enoylglycerol + Diphosphate  (cytoplasm)
   Genes: g.29982.CDS.2143

80. 1-octadec-7-enoyl-sn-glycerol 3-phosphate O-acyltransferase (n-C18:1), EC 2.3.1.51
   1-octadec-11-enoyl-sn-glycerol 3-phosphate + cis-octadec-11-enoyl-[acyl-carrier protein] (n-C18:1) -> acyl carrier protein + 1,2-dioctadec-11-enoyl-sn-glycerol 3-phosphate  (cytoplasm)
   Genes: g.29982.CDS.2819 or g.29982.CDS.812 or g.29982.CDS.3458

81. CDP-diacylglycerol synthetase (n-C18:1), EC 2.7.7.41
   CTP + H+ + 1,2-dioctadec-11-enoyl-sn-glycerol 3-phosphate -> CDP-1,2-dioctadec-11-enoylglycerol + Diphosphate  (cytoplasm)
   Genes: g.29982.CDS.2143

82. dihydroxyacetone kinase, EC 2.7.1.29
   ATP + glycerone -> ADP + Dihydroxyacetone phosphate + H+  (cytoplasm)
   Genes: g.29982.CDS.1441

83. Glycerophosphodiester Phosphodiesterase (Glycerophosphocholine), EC 3.1.4.2, 3.1.4.46
   sn-Glycero-3-phosphocholine + H2O -> Choline + Glycerol 3-phosphate + H+  (cytoplasm)
   Genes: g.29982.CDS.3173 or g.29982.CDS.2871

84. Lysophospholipase L1 (2-acylglycerophosphotidate, n-C12:0), EC 3.1.1.5
   1-acyl-sn-glycerol 3-phosphate(2-) + H2O -> laurate + Glycerol 3-phosphate + H+  (cytoplasm)
   Genes: g.29982.CDS.1833 or g.29982.CDS.1140

85. Lysophospholipase L1 (2-acylglycerophosphotidate, n-C14:0), EC 3.1.1.5
   1-tetradecanoyl-sn-glycerol 3-phosphate + H2O -> Glycerol 3-phosphate + H+ + tetradecanoate (n-C14:0)  (cytoplasm)
   Genes: g.29982.CDS.1140 or g.29982.CDS.1833

86. Lysophospholipase L1 (2-acylglycerophosphotidate, n-C14:1), EC 3.1.1.5
   1-tetradec-7-enoyl-sn-glycerol 3-phosphate + H2O -> Glycerol 3-phosphate + H+ + tetradecenoate (n-C14:1)  (cytoplasm)
   Genes: g.29982.CDS.1140 or g.29982.CDS.1833

87. Lysophospholipase L1 (2-acylglycerophosphotidate, n-C16:0), EC 3.1.1.5
   1-hexadecanoyl-sn-glycerol 3-phosphate + H2O -> Glycerol 3-phosphate + H+ + Hexadecanoate (n-C16:0)  (cytoplasm)
   Genes: g.29982.CDS.1140 or g.29982.CDS.1833

88. Lysophospholipase L1 (2-acylglycerophosphotidate, n-C16:1), EC 3.1.1.5
   1-hexadec-9-enoyl-sn-glycerol 3-phosphate + H2O -> Glycerol 3-phosphate + H+ + Hexadecenoate (n-C16:1)  (cytoplasm)
   Genes: g.29982.CDS.1833 or g.29982.CDS.1140

89. Lysophospholipase L1 (2-acylglycerophosphotidate, n-C18:1), EC 3.1.1.5
   1-octadec-11-enoyl-sn-glycerol 3-phosphate + H2O -> Glycerol 3-phosphate + H+ + octadecenoate (n-C18:1)  (cytoplasm)
   Genes: g.29982.CDS.1833 or g.29982.CDS.1140

90. Lysophospholipase L1 (2-acylglycerophosphoethanolamine, n-C12:0), EC 3.1.1.5
   1-Acyl-sn-glycero-3-phosphoethanolamine (n-C12:0) + H2O -> laurate + sn-Glycero-3-phosphoethanolamine + H+  (cytoplasm)
   Genes: g.29982.CDS.1833 or g.29982.CDS.1140

91. Glycerophosphodiester phosphodiesterase (Glycerophosphoethanolamine), EC 3.1.4.46
   sn-Glycero-3-phosphoethanolamine + H2O -> Ethanolamine + Glycerol 3-phosphate + H+  (cytoplasm)
   Genes: g.29982.CDS.3173 or g.29982.CDS.2871

92. Lysophospholipase L1 (2-acylglycerophosphoethanolamine, n-C14:0), EC 3.1.1.5
   1-Acyl-sn-glycero-3-phosphoethanolamine (n-C14:0) + H2O -> sn-Glycero-3-phosphoethanolamine + H+ + tetradecanoate (n-C14:0)  (cytoplasm)
   Genes: g.29982.CDS.1140 or g.29982.CDS.1833

93. Lysophospholipase L1 (2-acylglycerophosphoethanolamine, n-C14:1), EC 3.1.1.5
   1-Acyl-sn-glycero-3-phosphoethanolamine (n-C14:1) + H2O -> sn-Glycero-3-phosphoethanolamine + H+ + tetradecenoate (n-C14:1)  (cytoplasm)
   Genes: g.29982.CDS.1833 or g.29982.CDS.1140

94. Lysophospholipase L1 (2-acylglycerophosphoethanolamine, n-C16:0), EC 3.1.1.5
   1-Acyl-sn-glycero-3-phosphoethanolamine (n-C16:0) + H2O -> sn-Glycero-3-phosphoethanolamine + H+ + Hexadecanoate (n-C16:0)  (cytoplasm)
   Genes: g.29982.CDS.1833 or g.29982.CDS.1140

95. Lysophospholipase L1 (2-acylglycerophosphoethanolamine, n-C16:1), EC 3.1.1.5
   1-Acyl-sn-glycero-3-phosphoethanolamine (n-C16:1) + H2O -> sn-Glycero-3-phosphoethanolamine + H+ + Hexadecenoate (n-C16:1)  (cytoplasm)
   Genes: g.29982.CDS.1833 or g.29982.CDS.1140

96. Lysophospholipase L1 (2-acylglycerophosphoethanolamine, n-C18:0), EC 3.1.1.5
   1-Acyl-sn-glycero-3-phosphoethanolamine (n-C18:0) + H2O -> sn-Glycero-3-phosphoethanolamine + H+ + octadecanoate (n-C18:0)  (cytoplasm)
   Genes: g.29982.CDS.1140 or g.29982.CDS.1833

97. Lysophospholipase L1 (2-acylglycerophosphoethanolamine, n-C18:1), EC 3.1.1.5
   1-Acyl-sn-glycero-3-phosphoethanolamine (n-C18:1) + H2O -> sn-Glycero-3-phosphoethanolamine + H+ + octadecenoate (n-C18:1)  (cytoplasm)
   Genes: g.29982.CDS.1833 or g.29982.CDS.1140

98. Lysophospholipase L1 (2-acylglycerophosphoglycerol, n-C12:0), EC 3.1.1.5
   1-Acyl-sn-glycero-3-phosphoglycerol (n-C12:0) + H2O -> laurate + Glycerophosphoglycerol + H+  (cytoplasm)
   Genes: g.29982.CDS.1140 or g.29982.CDS.1833

99. Glycerophosphodiester phosphodiesterase (Glycerophosphoglycerol), EC 3.1.4.46
   Glycerophosphoglycerol + H2O -> Glycerol 3-phosphate + Glycerol + H+  (cytoplasm)
   Genes: g.29982.CDS.3173 or g.29982.CDS.2871

100. Lysophospholipase L1 (2-acylglycerophosphoglycerol, n-C14:0), EC 3.1.1.5
   1-Acyl-sn-glycero-3-phosphoglycerol (n-C14:0) + H2O -> Glycerophosphoglycerol + H+ + tetradecanoate (n-C14:0)  (cytoplasm)
   Genes: g.29982.CDS.1140 or g.29982.CDS.1833

101. Lysophospholipase L1 (2-acylglycerophosphoglycerol, n-C14:1), EC 3.1.1.5
   1-Acyl-sn-glycero-3-phosphoglycerol (n-C14:1) + H2O -> Glycerophosphoglycerol + H+ + tetradecenoate (n-C14:1)  (cytoplasm)
   Genes: g.29982.CDS.1833 or g.29982.CDS.1140

102. Lysophospholipase L1 (2-acylglycerophosphoglycerol, n-C16:0), EC 3.1.1.5
   1-Acyl-sn-glycero-3-phosphoglycerol (n-C16:0) + H2O -> Glycerophosphoglycerol + H+ + Hexadecanoate (n-C16:0)  (cytoplasm)
   Genes: g.29982.CDS.1140 or g.29982.CDS.1833

103. Lysophospholipase L1 (2-acylglycerophosphoglycerol, n-C16:1), EC 3.1.1.5
   1-Acyl-sn-glycero-3-phosphoglycerol (n-C16:1) + H2O -> Glycerophosphoglycerol + H+ + Hexadecenoate (n-C16:1)  (cytoplasm)
   Genes: g.29982.CDS.1833 or g.29982.CDS.1140

104. Lysophospholipase L1 (2-acylglycerophosphoglycerol, n-C18:0), EC 3.1.1.5
   1-Acyl-sn-glycero-3-phosphoglycerol (n-C18:0) + H2O -> Glycerophosphoglycerol + H+ + octadecanoate (n-C18:0)  (cytoplasm)
   Genes: g.29982.CDS.1140 or g.29982.CDS.1833

105. Lysophospholipase L1 (2-acylglycerophosphoglycerol, n-C18:1), EC 3.1.1.5
   1-Acyl-sn-glycero-3-phosphoglycerol (n-C18:1) + H2O -> Glycerophosphoglycerol + H+ + octadecenoate (n-C18:1)  (cytoplasm)
   Genes: g.29982.CDS.1833 or g.29982.CDS.1140

106. Lysophospholipase L2 (2-acylglycerophosphotidate, n-C12:0), EC 3.1.1.5
   2-dodecanoyl-sn-glycerol 3-phosphate + H2O -> laurate + Glycerol 3-phosphate + 2 H+  (cytoplasm)
   Genes: g.29982.CDS.1140 or g.29982.CDS.1833

107. Lysophospholipase L2 (2-acylglycerophosphotidate, n-C14:0), EC 3.1.1.5
   2-tetradecanoyl-sn-glycerol 3-phosphate + H2O -> Glycerol 3-phosphate + 2 H+ + tetradecanoate (n-C14:0)  (cytoplasm)
   Genes: g.29982.CDS.1140 or g.29982.CDS.1833

108. Lysophospholipase L2 (2-acylglycerophosphotidate, n-C14:1), EC 3.1.1.5
   2-tetradec-7-enoyl-sn-glycerol 3-phosphate + H2O -> Glycerol 3-phosphate + 2 H+ + tetradecenoate (n-C14:1)  (cytoplasm)
   Genes: g.29982.CDS.1833 or g.29982.CDS.1140

109. Lysophospholipase L2 (2-acylglycerophosphotidate, n-C16:0), EC 3.1.1.5
   2-hexadecanoyl-sn-glycerol 3-phosphate + H2O -> Glycerol 3-phosphate + 2 H+ + Hexadecanoate (n-C16:0)  (cytoplasm)
   Genes: g.29982.CDS.1140 or g.29982.CDS.1833

110. Lysophospholipase L2 (2-acylglycerophosphotidate, n-C16:1), EC 3.1.1.5
   2-hexadec-9-enoyl-sn-glycerol 3-phosphate + H2O -> Glycerol 3-phosphate + 2 H+ + Hexadecenoate (n-C16:1)  (cytoplasm)
   Genes: g.29982.CDS.1833 or g.29982.CDS.1140

111. Lysophospholipase L2 (2-acylglycerophosphotidate, n-C18:0), EC 3.1.1.5
   2-octadecanoyl-sn-glycerol 3-phosphate + H2O -> Glycerol 3-phosphate + 2 H+ + octadecanoate (n-C18:0)  (cytoplasm)
   Genes: g.29982.CDS.1140 or g.29982.CDS.1833

112. Lysophospholipase L2 (2-acylglycerophosphotidate, n-C18:1), EC 3.1.1.5
   2-octadec-11-enoyl-sn-glycerol 3-phosphate + H2O -> Glycerol 3-phosphate + 2 H+ + octadecenoate (n-C18:1)  (cytoplasm)
   Genes: g.29982.CDS.1140 or g.29982.CDS.1833

113. Lysophospholipase L2 (2-acylglycerophosphoethanolamine, n-C12:0), EC 3.1.1.5
   2-Acyl-sn-glycero-3-phosphoethanolamine (n-C12:0) + H2O -> laurate + sn-Glycero-3-phosphoethanolamine + H+  (cytoplasm)
   Genes: g.29982.CDS.1140 or g.29982.CDS.1833

114. Lysophospholipase L2 (2-acylglycerophosphoethanolamine, n-C14:0), EC 3.1.1.5
   2-Acyl-sn-glycero-3-phosphoethanolamine (n-C14:0) + H2O -> sn-Glycero-3-phosphoethanolamine + H+ + tetradecanoate (n-C14:0)  (cytoplasm)
   Genes: g.29982.CDS.1140 or g.29982.CDS.1833

115. Lysophospholipase L2 (2-acylglycerophosphoethanolamine, n-C14:1), EC 3.1.1.5
   2-Acyl-sn-glycero-3-phosphoethanolamine (n-C14:1) + H2O -> sn-Glycero-3-phosphoethanolamine + H+ + tetradecenoate (n-C14:1)  (cytoplasm)
   Genes: g.29982.CDS.1833 or g.29982.CDS.1140

116. Lysophospholipase L2 (2-acylglycerophosphoethanolamine, n-C16:0), EC 3.1.1.5
   2-Acyl-sn-glycero-3-phosphoethanolamine (n-C16:0) + H2O -> sn-Glycero-3-phosphoethanolamine + H+ + Hexadecanoate (n-C16:0)  (cytoplasm)
   Genes: g.29982.CDS.1140 or g.29982.CDS.1833

117. Lysophospholipase L2 (2-acylglycerophosphoethanolamine, n-C16:1), EC 3.1.1.5
   2-Acyl-sn-glycero-3-phosphoethanolamine (n-C16:1) + H2O -> sn-Glycero-3-phosphoethanolamine + H+ + Hexadecenoate (n-C16:1)  (cytoplasm)
   Genes: g.29982.CDS.1833 or g.29982.CDS.1140

118. Lysophospholipase L2 (2-acylglycerophosphoethanolamine, n-C18:0), EC 3.1.1.5
   2-Acyl-sn-glycero-3-phosphoethanolamine (n-C18:0) + H2O -> sn-Glycero-3-phosphoethanolamine + H+ + octadecanoate (n-C18:0)  (cytoplasm)
   Genes: g.29982.CDS.1140 or g.29982.CDS.1833

119. Lysophospholipase L2 (2-acylglycerophosphoethanolamine, n-C18:1), EC 3.1.1.5
   2-Acyl-sn-glycero-3-phosphoethanolamine (n-C18:1) + H2O -> sn-Glycero-3-phosphoethanolamine + H+ + octadecenoate (n-C18:1)  (cytoplasm)
   Genes: g.29982.CDS.1140 or g.29982.CDS.1833

120. Lysophospholipase L2 (2-acylglycerophosphoglycerol, n-C12:0), EC 3.1.1.5
   2-Acyl-sn-glycero-3-phosphoglycerol (n-C12:0) + H2O -> laurate + Glycerophosphoglycerol + H+  (cytoplasm)
   Genes: g.29982.CDS.1833 or g.29982.CDS.1140

121. Lysophospholipase L2 (2-acylglycerophosphoglycerol, n-C14:0), EC 3.1.1.5
   2-Acyl-sn-glycero-3-phosphoglycerol (n-C14:0) + H2O -> Glycerophosphoglycerol + H+ + tetradecanoate (n-C14:0)  (cytoplasm)
   Genes: g.29982.CDS.1833 or g.29982.CDS.1140

122. Lysophospholipase L2 (2-acylglycerophosphoglycerol, n-C14:1), EC 3.1.1.5
   2-Acyl-sn-glycero-3-phosphoglycerol (n-C14:1) + H2O -> Glycerophosphoglycerol + H+ + tetradecenoate (n-C14:1)  (cytoplasm)
   Genes: g.29982.CDS.1140 or g.29982.CDS.1833

123. Lysophospholipase L2 (2-acylglycerophosphoglycerol, n-C16:0), EC 3.1.1.5
   2-Acyl-sn-glycero-3-phosphoglycerol (n-C16:0) + H2O -> Glycerophosphoglycerol + H+ + Hexadecanoate (n-C16:0)  (cytoplasm)
   Genes: g.29982.CDS.1833 or g.29982.CDS.1140

124. Lysophospholipase L2 (2-acylglycerophosphoglycerol, n-C16:1), EC 3.1.1.5
   2-Acyl-sn-glycero-3-phosphoglycerol (n-C16:1) + H2O -> Glycerophosphoglycerol + H+ + Hexadecenoate (n-C16:1)  (cytoplasm)
   Genes: g.29982.CDS.1833 or g.29982.CDS.1140

125. Lysophospholipase L2 (2-acylglycerophosphoglycerol, n-C18:0), EC 3.1.1.5
   2-Acyl-sn-glycero-3-phosphoglycerol (n-C18:0) + H2O -> Glycerophosphoglycerol + H+ + octadecanoate (n-C18:0)  (cytoplasm)
   Genes: g.29982.CDS.1833 or g.29982.CDS.1140

126. Lysophospholipase L2 (2-acylglycerophosphoglycerol, n-C18:1), EC 3.1.1.5
   2-Acyl-sn-glycero-3-phosphoglycerol (n-C18:1) + H2O -> Glycerophosphoglycerol + H+ + octadecenoate (n-C18:1)  (cytoplasm)
   Genes: g.29982.CDS.1140 or g.29982.CDS.1833

127. Phosphoethanolamine Cytidyltransferase, EC 2.7.7.14
   CTP + O-phosphonatoethanaminium(1-) + H+ -> CDP-ethanolamine(1-) + Diphosphate  (cytoplasm)
   Genes: g.29982.CDS.1797

Genes: g.29982.CDS.1695, g.29982.CDS.812, g.29982.CDS.3458, g.29982.CDS.2819, g.29982.CDS.560, g.29982.CDS.2143, g.29982.CDS.1441, g.29982.CDS.984, g.29982.CDS.2472, g.29982.CDS.3265, g.29982.CDS.3217, g.29982.CDS.3251, g.29982.CDS.3173, g.29982.CDS.2871, g.29982.CDS.1833, g.29982.CDS.1140, g.29982.CDS.1797, g.29982.CDS.1647